A KEGG organism pathway
Organism: Erysipelothrix larvae (Prokaryotes > Bacteria > other Bacillota > Erysipelothrix)
Derived from the reference map by orthology, which does not show that the pathway is active here.

Reactions:
* 4-Methylbenzyl alcohol => p-Tolualdehyde. 4-Methylbenzyl alcohol + NAD+ <=> p-Tolualdehyde + NADH + H+ (R05282, EC 1.1.1.90). Catalysed by aryl-alcohol dehydrogenase: AOC36_06550, AOC36_01805.
* 2-Methylbenzyl alcohol => 2-Methylbenzaldehyde. 2-Methylbenzyl alcohol + NAD+ <=> 2-Methylbenzaldehyde + NADH + H+ (R05348, EC 1.1.1.90). Catalysed by aryl-alcohol dehydrogenase: AOC36_06550, AOC36_01805.
* 3-Methylbenzyl alcohol => 3-Methylbenzaldehyde. 3-Methylbenzyl alcohol + NAD+ <=> 3-Methylbenzaldehyde + NADH + H+ (R05347, EC 1.1.1.90). Catalysed by aryl-alcohol dehydrogenase: AOC36_06550, AOC36_01805.
* 4-Methylcatechol => 2-Hydroxy-5-methyl-cis,cis-muconic semialdehyde. 4-Methylcatechol + Oxygen <=> 2-Hydroxy-5-methyl-cis,cis-muconic semialdehyde (R05295, EC 1.13.11.2). Catalysed by catechol 2,3-dioxygenase: AOC36_07120.
* 2,3-Dihydroxytoluene => 2-Hydroxy-6-keto-2,4-heptadienoate. 2,3-Dihydroxytoluene + Oxygen <=> 2-Hydroxy-6-keto-2,4-heptadienoate (R04089, EC 1.13.11.2). Catalysed by catechol 2,3-dioxygenase: AOC36_07120.

Name of this pathway: Xylene degradation - Erysipelothrix larvae
KEGG pathway erl00622
Class: Metabolism > Xenobiotics biodegradation and metabolism
